# SEMA7A
Organism: Bos taurus

Receptors in cell-cell communication lists:
- ITGA1: listed by ConnectomeDB2025; inferred from the human pair; PMID 17377534
- ITGB1 (Integrin beta-1): listed by ConnectomeDB2025; inferred from the human pair; PMID 17377534
- PLXNC1: listed by ConnectomeDB2025; inferred from the human pair; PMID 10520995